superpathway of chorismate metabolism in Psychrobacter glaciei
Subsystem of Psychrobacter_glaciei_A18_bc62__testmultiplegenomes_RAST_fbamodel_SEED_model (TheMEMOLab/SalmonMicrobialGenomeAtlas_SMGA), a genome-scale metabolic model of Psychrobacter glaciei. It holds 4 reactions and 4 genes.
The model file names no subsystems; reactions are grouped by the subsystem or pathway that their identifiers have in BiGG, VMH, KEGG or MetaCyc, so a group may be only a fragment of its pathway.

1. 5 demethylubiquinone 8 methyltransferase (rxn08353_c0), EC 2.1.1.64
   S-Adenosyl-L-methionine + 2-Octaprenyl-3-methyl-5-hydroxy-6-methoxy-1,4-benzoquinol <-> S-Adenosyl-homocysteine + H+ + Ubiquinol-8  (cytosol_0)
   Genes: Psychrobacter_glaciei_A18_bc62__testmultiplegenomes.RAST.CDS.2551

2. 2-Octaprenyl-6-methoxy-benzoquinol methylase (rxn09039_c0), EC 2.1.1.201
   S-Adenosyl-L-methionine + 2-Octaprenyl-6-methoxy-1,4-benzoquinol <-> S-Adenosyl-homocysteine + H+ + 2-Octaprenyl3-methyl-6-methoxy- 1,4-benzoquinol  (cytosol_0)
   Genes: Psychrobacter_glaciei_A18_bc62__testmultiplegenomes.RAST.CDS.1761 or Psychrobacter_glaciei_A18_bc62__testmultiplegenomes.RAST.CDS.1760

3. GTP 7,8-8,9-dihydrolase (rxn00299_c0), EC 3.5.4.16
   H2O + GTP -> Formate + H+ + 7,8-Dihydroneopterin 3'-triphosphate  (cytosol_0)
   Genes: Psychrobacter_glaciei_A18_bc62__testmultiplegenomes.RAST.CDS.1020

4. 1,4-dihydroxy-2-naphthoate octaprenyltransferase (rxn08333_c0), EC 2.5.1.74
   Farnesylfarnesylgeraniol + 1-4-Dihydroxy-2-naphthoate -> CO2 + PPi + 2-Demethylmenaquinol 8  (cytosol_0)
   Genes: unknown gene